Histidine metabolism - Leptospira kmetyi
KEGG pathway lkm00340
Organism: Leptospira kmetyi (Prokaryotes > Bacteria > Spirochaetota > Leptospira)
Projected from a reference pathway through KEGG orthologs, so not all of it need apply to this organism.
Class: Metabolism > Amino acid metabolism

[Histidine biosynthesis, PRPP => histidine (module M00026, partly present)]
1. 5-Phospho-alpha-D-ribose 1-diphosphate <=> 1-(5-Phospho-D-ribosyl)-ATP. 1-(5-Phospho-D-ribosyl)-ATP + Diphosphate <=> ATP + 5-Phospho-alpha-D-ribose 1-diphosphate (R01071, EC 2.4.2.17). Catalysed by ATP phosphoribosyltransferase: EFP84_16340; ATP phosphoribosyltransferase regulatory subunit: EFP84_07415.
2. 1-(5-Phospho-D-ribosyl)-ATP => Phosphoribosyl-AMP. 1-(5-Phospho-D-ribosyl)-ATP + H2O <=> Phosphoribosyl-AMP + Diphosphate (R04035, EC 3.6.1.31). Catalysed by phosphoribosyl-ATP pyrophosphohydrolase: hisE (EFP84_15290).
3. Phosphoribosyl-AMP => 5-(5-Phospho-D-ribosylaminoformimino)-1-(5-phosphoribosyl)-imidazole-4-carboxamide. Phosphoribosyl-AMP + H2O <=> 5-(5-Phospho-D-ribosylaminoformimino)-1-(5-phosphoribosyl)-imidazole-4-carboxamide (R04037, EC 3.5.4.19). Catalysed by phosphoribosyl-AMP cyclohydrolase: EFP84_13665.
4. 5-(5-Phospho-D-ribosylaminoformimino)-1-(5-phosphoribosyl)-imidazole-4-carboxamide <=> N-(5'-Phospho-D-1'-ribulosylformimino)-5-amino-1-(5''-phospho-D-ribosyl)-4-imidazolecarboxamide (R04640, EC 5.3.1.16). Catalysed by phosphoribosylformimino-5-aminoimidazole carboxamide ribotide isomerase: hisA (EFP84_11440).
5. N-(5'-Phospho-D-1'-ribulosylformimino)-5-amino-1-(5''-phospho-D-ribosyl)-4-imidazolecarboxamide => D-erythro-1-(Imidazol-4-yl)glycerol 3-phosphate. N-(5'-Phospho-D-1'-ribulosylformimino)-5-amino-1-(5''-phospho-D-ribosyl)-4-imidazolecarboxamide + L-Glutamine <=> D-erythro-1-(Imidazol-4-yl)glycerol 3-phosphate + 1-(5'-Phosphoribosyl)-5-amino-4-imidazolecarboxamide + L-Glutamate (R04558, EC 4.3.2.10). Catalysed by imidazole glycerol-phosphate synthase subunit HisF: hisF (EFP84_03120), hisF (EFP84_17990); imidazole glycerol-phosphate synthase subunit HisH: hisH (EFP84_11435), hisH (EFP84_17995).
6. D-erythro-1-(Imidazol-4-yl)glycerol 3-phosphate => 3-(Imidazol-4-yl)-2-oxopropyl phosphate. D-erythro-1-(Imidazol-4-yl)glycerol 3-phosphate <=> 3-(Imidazol-4-yl)-2-oxopropyl phosphate + H2O (R03457, EC 4.2.1.19). Catalysed by imidazoleglycerol-phosphate dehydratase: hisB (EFP84_11430).
7. 3-(Imidazol-4-yl)-2-oxopropyl phosphate <=> L-Histidinol phosphate. L-Histidinol phosphate + 2-Oxoglutarate <=> 3-(Imidazol-4-yl)-2-oxopropyl phosphate + L-Glutamate (R03243, EC 2.6.1.9). Catalysed by histidinol-phosphate aminotransferase: EFP84_05020, EFP84_18040.
8. L-Histidinol phosphate => L-Histidinol. Reaction R03013. No gene is listed for this step.
9. L-Histidinol => L-Histidinal. L-Histidinol + NAD+ <=> L-Histidinal + NADH + H+ (R03012, EC 1.1.1.23). Catalysed by histidinol dehydrogenase: hisD (EFP84_03165).
10. L-Histidinal => L-Histidine. L-Histidinal + H2O + NAD+ <=> L-Histidine + NADH + H+ (R01163, EC 1.1.1.23). Catalysed by histidinol dehydrogenase: hisD.

[Further reactions]
* Imidazole-4-acetaldehyde => Imidazole-4-acetate. Imidazole-4-acetaldehyde + NAD+ + H2O <=> Imidazole-4-acetate + NADH + H+ (R04065, EC 1.2.1.3). Catalysed by aldehyde dehydrogenase (NAD+): EFP84_06865.
